NAD Metabolism in Solimonas aquatica DSM 25927
Subsystem of EMBL GEMs Solimonas aquatica DSM 25927, a genome-scale metabolic model of Solimonas aquatica DSM 25927. It holds 5 reactions and 3 genes.
The model file names no subsystems; reactions are grouped by the subsystem or pathway that their identifiers have in BiGG, VMH, KEGG or MetaCyc, so a group may be only a fragment of its pathway.

reaction | equation | compartment | EC | gene rule | PMID
NADS2: Nicotinate-mononucleotide adenylyltransferase | ATP + Deamino-NAD+ + L-Glutamine + H2O -> AMP + L-Glutamate + H+ + NAD+ + Diphosphate | cytosol | 6.3.5.1 | WP_093282986.1 | -
NMNHYD: Nicotinamide ribonucleotide phosphohydrolase | H2O + NMN -> Phosphate + N Ribosylnicotinamide C11H15N2O5 | cytosol | 3.1.3.5 | WP_093282943.1 or WP_093289271.1 | -
PNP: Purine nucleoside phosphorylase | Phosphate + N Ribosylnicotinamide C11H15N2O5 <-> H+ + Nicotinamide + Alpha-D-Ribose 1-phosphate | cytosol | 2.4.2.1 | - | -
NP1: Nucleotide phosphatase | H+ + Nicotinate + Alpha-D-Ribose 1-phosphate -> Phosphate + Nicotinate D-ribonucleoside | cytosol | 2.4.2.1 | - | -
NICRNS: Nicotinate D-ribonucleotide synthase (ATP) | ATP + Nicotinate D-ribonucleoside -> ADP + H+ + Nicotinate D-ribonucleotide | cytosol | 2.7.1.173 | WP_093282943.1 or WP_093289271.1 | -

Genes: WP_093282986.1, WP_093282943.1, WP_093289271.1